Retinol metabolism in Ictidomys tridecemlineatus

Class: Cofactor metabolism. Proteins placed by automatic annotation (unreviewed entries).

Member: NADP-retinol dehydrogenase (EC 1.1.1.300). Genes: Rdh10 (I3M4K0)
  all-trans-retinol + NADP(+) = all-trans-retinal + NADPH + H(+) [RHEA:25033]
Member: hydroperoxy icosatetraenoate dehydratase (EC 4.2.1.152). Genes: LOC101969421 (I3NA55)
  all-trans-retinol + reduced [NADPH--hemoprotein reductase] + O2 = all-trans-retinal + oxidized [NADPH--hemoprotein reductase] + 2 H2O + H(+) [RHEA:42092]
  estrone + reduced [NADPH--hemoprotein reductase] + O2 = 2-hydroxyestrone + oxidized [NADPH--hemoprotein reductase] + H2O + H(+) [RHEA:47208]
  estrone + reduced [NADPH--hemoprotein reductase] + O2 = 4-hydroxyestrone + oxidized [NADPH--hemoprotein reductase] + H2O + H(+) [RHEA:47292]
  17beta-estradiol + reduced [NADPH--hemoprotein reductase] + O2 = 2-hydroxy-17beta-estradiol + oxidized [NADPH--hemoprotein reductase] + H2O + H(+) [RHEA:47212]
  (5Z,8Z,11Z,14Z)-eicosatetraenoate + reduced [NADPH--hemoprotein reductase] + O2 = (14R,15S)-epoxy-(5Z,8Z,11Z)-eicosatrienoate + oxidized [NADPH--hemoprotein reductase] + H2O + H(+) [RHEA:49860]
  17beta-estradiol + reduced [NADPH--hemoprotein reductase] + O2 = 4-hydroxy-17beta-estradiol + oxidized [NADPH--hemoprotein reductase] + H2O + H(+) [RHEA:47280]
  (4Z,7Z,10Z,13Z,16Z,19Z)-docosahexaenoate + reduced [NADPH--hemoprotein reductase] + O2 = (19R,20S)-epoxy-(4Z,7Z,10Z,13Z,16Z)-docosapentaenoate + oxidized [NADPH--hemoprotein reductase] + H2O + H(+) [RHEA:52120]
  all-trans-retinal + reduced [NADPH--hemoprotein reductase] + O2 = all-trans-retinoate + oxidized [NADPH--hemoprotein reductase] + H2O + 2 H(+) [RHEA:42088]
  (5S)-hydroperoxy-(6E,8Z,11Z,14Z)-eicosatetraenoate = 5-oxo-(6E,8Z,11Z,14Z)-eicosatetraenoate + H2O [RHEA:48632]
  (13S)-hydroperoxy-(9Z,11E)-octadecadienoate = 13-oxo-(9Z,11E)-octadecadienoate + H2O [RHEA:48716]
  (15S)-hydroperoxy-(5Z,8Z,11Z,13E)-eicosatetraenoate = 15-oxo-(5Z,8Z,11Z,13E)-eicosatetraenoate + H2O [RHEA:48636]
  (12S)-hydroperoxy-(5Z,8Z,10E,14Z)-eicosatetraenoate = 12-oxo-(5Z,8Z,10E,14Z)-eicosatetraenoate + H2O [RHEA:37947]
  (5Z,8Z,11Z,14Z,17Z)-eicosapentaenoate + reduced [NADPH--hemoprotein reductase] + O2 = (17R,18S)-epoxy-(5Z,8Z,11Z,14Z)-eicosatetraenoate + oxidized [NADPH--hemoprotein reductase] + H2O + H(+) [RHEA:39779]
  (5Z,8Z,11Z,14Z)-eicosatetraenoate + reduced [NADPH--hemoprotein reductase] + O2 = 19-hydroxy-(5Z,8Z,11Z,14Z)-eicosatetraenoate + oxidized [NADPH--hemoprotein reductase] + H2O + H(+) [RHEA:39759]
Member: hydroperoxy icosatetraenoate dehydratase (EC 4.2.1.152). Genes: LOC101969148 (I3MLZ4)
  all-trans-retinol + reduced [NADPH--hemoprotein reductase] + O2 = all-trans-retinal + oxidized [NADPH--hemoprotein reductase] + 2 H2O + H(+) [RHEA:42092]
  estrone + reduced [NADPH--hemoprotein reductase] + O2 = 2-hydroxyestrone + oxidized [NADPH--hemoprotein reductase] + H2O + H(+) [RHEA:47208]
  estrone + reduced [NADPH--hemoprotein reductase] + O2 = 4-hydroxyestrone + oxidized [NADPH--hemoprotein reductase] + H2O + H(+) [RHEA:47292]
  17beta-estradiol + reduced [NADPH--hemoprotein reductase] + O2 = 2-hydroxy-17beta-estradiol + oxidized [NADPH--hemoprotein reductase] + H2O + H(+) [RHEA:47212]
  (5Z,8Z,11Z,14Z)-eicosatetraenoate + reduced [NADPH--hemoprotein reductase] + O2 = (14R,15S)-epoxy-(5Z,8Z,11Z)-eicosatrienoate + oxidized [NADPH--hemoprotein reductase] + H2O + H(+) [RHEA:49860]
  (4Z,7Z,10Z,13Z,16Z,19Z)-docosahexaenoate + reduced [NADPH--hemoprotein reductase] + O2 = (19R,20S)-epoxy-(4Z,7Z,10Z,13Z,16Z)-docosapentaenoate + oxidized [NADPH--hemoprotein reductase] + H2O + H(+) [RHEA:52120]
  17beta-estradiol + reduced [NADPH--hemoprotein reductase] + O2 = 4-hydroxy-17beta-estradiol + oxidized [NADPH--hemoprotein reductase] + H2O + H(+) [RHEA:47280]
  all-trans-retinal + reduced [NADPH--hemoprotein reductase] + O2 = all-trans-retinoate + oxidized [NADPH--hemoprotein reductase] + H2O + 2 H(+) [RHEA:42088]
  (5S)-hydroperoxy-(6E,8Z,11Z,14Z)-eicosatetraenoate = 5-oxo-(6E,8Z,11Z,14Z)-eicosatetraenoate + H2O [RHEA:48632]
  (13S)-hydroperoxy-(9Z,11E)-octadecadienoate = 13-oxo-(9Z,11E)-octadecadienoate + H2O [RHEA:48716]
  (15S)-hydroperoxy-(5Z,8Z,11Z,13E)-eicosatetraenoate = 15-oxo-(5Z,8Z,11Z,13E)-eicosatetraenoate + H2O [RHEA:48636]
  (12S)-hydroperoxy-(5Z,8Z,10E,14Z)-eicosatetraenoate = 12-oxo-(5Z,8Z,10E,14Z)-eicosatetraenoate + H2O [RHEA:37947]
  (5Z,8Z,11Z,14Z,17Z)-eicosapentaenoate + reduced [NADPH--hemoprotein reductase] + O2 = (17R,18S)-epoxy-(5Z,8Z,11Z,14Z)-eicosatetraenoate + oxidized [NADPH--hemoprotein reductase] + H2O + H(+) [RHEA:39779]
  (5Z,8Z,11Z,14Z)-eicosatetraenoate + reduced [NADPH--hemoprotein reductase] + O2 = 19-hydroxy-(5Z,8Z,11Z,14Z)-eicosatetraenoate + oxidized [NADPH--hemoprotein reductase] + H2O + H(+) [RHEA:39759]
